Organism: Rattus norvegicus (translated from human by orthology)
Evidence: text mining, prediction, high-throughput screens or automatic expansion of pathway diagrams; not curated as such by hand

Text-mined or predicted regulation:
1. Transcription factors without a cited paper, each regulates transcription of [this gene product]: A0A8I5ZMQ8, Fos, Tfap2c [PAZAR, DoRothEA confidence D]; Hnf4a [ENCODE-proximal, PAZAR, DoRothEA confidence D]; Hnf4g [ReMap, DoRothEA confidence D]; Rad21 [ENCODE-proximal]

Target: Unc93a
Identifier: M0RA42